Organism: Sus scrofa

Receptors in cell-cell communication lists:
- CADM3: listed by ConnectomeDB2025; inferred from the human pair; PMID 15741237
- CD96: listed by ConnectomeDB2025; inferred from the human pair; PMID 17971293, 30759143
- FGFR1: listed by ConnectomeDB2025; inferred from the human pair; PMID 22955284
- [this ligand] (Nectin-1): listed by ConnectomeDB2025; inferred from the human pair; PMID 12011057
- NECTIN3: listed by ConnectomeDB2025; inferred from the human pair; PMID 11544254, 12011057
- NECTIN4: listed by ConnectomeDB2025; inferred from the human pair; PMID 11544254, 12011057

Ligand: NECTIN1
Protein name: Nectin-1